# Nitrogen metabolism - Actinobacillus pleuropneumoniae L20 (serotype 5b)
KEGG pathway apl00910
Organism: Actinobacillus pleuropneumoniae L20 (serotype 5b) (Prokaryotes > Bacteria > other Gammaproteobacteria > Actinobacillus)
The steps and any description are KEGG's general ones. This genome's genes are matched to them by orthology.
Class: Metabolism > Energy metabolism

The biological process of the nitrogen cycle is a complex interplay among different microorganisms catalyzing different reactions, where nitrogen is found in various oxidation states ranging from +5 in nitrate to -3 in ammonia. The core nitrogen cycle involves four reduction pathways and two oxidation pathways. Nitrogen fixation is the process of reducing atmospheric molecular nitrogen to ammonia, a biologically useful reduced form incorporated into amino acids and other vital compounds. The ability of fixing atmospheric nitrogen by the nitrogenase enzyme complex is present in restricted prokaryotes (diazotrophs). The other reduction pathways are assimilatory nitrate reduction and dissimilatory nitrate reduction both for conversion to ammonia, and denitrification. Denitrification is a respiration in which nitrate or nitrite is reduced as a terminal electron acceptor under low oxygen or anoxic conditions, producing gaseous nitrogen compounds (N2, NO and N2O) to the atmosphere. The two oxidation pathways are nitrification and anaerobic ammonium oxidation (anammox). Nitrification is the oxidation of ammonia (NH3) with oxygen into nitrite followed by the oxidation of nitrite into nitrate. The first step is performed by ammonia-oxidizing microorganisms (e.g., Nitrosomonas and Nitrosococcus) and the second step by nitrite-oxidizing microorganisms (e.g., Nitrobacter). Anammox is a biochemical process of oxidizing ammonium (NH4+) into dinitrogen gas (N2) using nitrite as an electron acceptor. It occurs in the anammoxosome, a membrane bound compartment inside the cytoplasm, of anammox bacteria (e.g., Planctomycetes).

Denitrification, nitrate => nitrogen (module M00529, partly present):
1) Nitrate <=> Nitrite. Nitrite + Acceptor + H2O <=> Nitrate + Reduced acceptor (R00798, EC 1.7.99.-). Catalysed by nitrate reductase (cytochrome): napA (APL_1429); nitrate reductase (cytochrome), electron transfer subunit: napB (APL_1426).
Alternative to step 1: Nitrate => Nitrite. 2 Ferrocytochrome + Nitrate <=> 2 Ferricytochrome + Nitrite + H2O (R03071, EC 1.9.6.1). Catalysed by nitrate reductase (cytochrome): napA.
2) Nitrite => Nitric oxide. Nitric oxide + H2O + Ferricytochrome c <=> Nitrite + Ferrocytochrome c + H+ (R00783, EC 1.7.2.1). Catalysed by nitrite reductase (NO-forming): sufI (APL_2035). Alternatively: Nitric oxide + H2O + Oxidized azurin <=> Nitrite + Reduced azurin + H+ (R00785, EC 1.7.2.1). Catalysed by nitrite reductase (NO-forming): sufI.
3) Nitric oxide => Nitrous oxide. Reaction R00294. No gene is listed for this step.
4) Nitrous oxide => Nitrogen. Reaction R02804. No gene is listed for this step.

Further reactions:
Nitrite => Ammonia. Ammonia + 2 H2O + 6 Ferricytochrome c <=> Nitrite + 6 Ferrocytochrome c + 6 H+ (R05712, EC 1.7.2.2). Catalysed by nitrite reductase (cytochrome c-552): nrfA (APL_0100).
Carbamoyl phosphate => Carbamate. ATP + Carbamate <=> ADP + Carbamoyl phosphate (R01395, EC 2.7.2.2). Catalysed by carbamate kinase: arcC (APL_1318).
Ammonia => L-Glutamine. ATP + L-Glutamate + Ammonia <=> ADP + Orthophosphate + L-Glutamine (R00253, EC 6.3.1.2). Catalysed by glutamine synthetase: glnA (APL_1941).
L-Glutamate <=> Ammonia. L-Glutamate + NADP+ + H2O <=> 2-Oxoglutarate + Ammonia + NADPH + H+ (R00248, EC 1.4.1.4). Catalysed by glutamate dehydrogenase (NADP+): gdhA (APL_0427).
CO2 => HCO3-. HCO3- + H+ <=> CO2 + H2O (R10092, EC 4.2.1.1). Catalysed by carbonic anhydrase: APL_0726.
Hydroxylamine => Ammonia. Ammonia + NAD+ + H2O <=> Hydroxylamine + NADH + H+ (R00143, EC 1.7.99.1). Catalysed by hydroxylamine reductase: hcp (APL_1546).

Compounds on the reference map, across all species:
Oxygen; CO2; Ammonia; L-Glutamate; Formate; L-Glutamine; Nitrite; Carbamoyl phosphate; Hydroxylamine; Nitrate; HCO3-; Formamide; Nitric oxide; Nitrogen; Nitrile; Nitrous oxide; Cyanate; Carbamate; Hydrazine; Nitroalkane

Related pathways:
Arginine biosynthesis; Alanine, aspartate and glutamate metabolism; Cyanoamino acid metabolism; Glyoxylate and dicarboxylate metabolism; Methane metabolism; Other carbon fixation pathways
